# Sulfur metabolism - Marinithermus hydrothermalis
KEGG pathway mhd00920
Organism: Marinithermus hydrothermalis (Prokaryotes > Bacteria > Deinococcota > Marinithermus)
The steps and any description are KEGG's general ones. This genome's genes are matched to them by orthology.
Class: Metabolism > Energy metabolism

## Assimilatory sulfate reduction, sulfate => H2S (module M00176, partly present)
1. Sulfate <=> Adenylyl sulfate. ATP + Sulfate <=> Diphosphate + Adenylyl sulfate (R00529, EC 2.7.7.4). Catalysed by sulfate adenylyltransferase: Marky_1832, Marky_1865.
2. Adenylyl sulfate => 3'-Phosphoadenylyl sulfate. ATP + Adenylyl sulfate <=> ADP + 3'-Phosphoadenylyl sulfate (R00509, EC 2.7.1.25). Catalysed by adenylylsulfate kinase: Marky_1831.
3. 3'-Phosphoadenylyl sulfate => Sulfite. Thioredoxin + 3'-Phosphoadenylyl sulfate <=> Thioredoxin disulfide + Sulfite + Adenosine 3',5'-bisphosphate (R02021, EC 1.8.4.8). Catalysed by phosphoadenosine phosphosulfate reductase: Marky_1868.
4. Sulfite <=> Hydrogen sulfide. Reaction R00858 or R00859. No gene is listed for this step.

## Further reactions
* O-Acetyl-L-serine + Hydrogen sulfide => L-Cysteine. O-Acetyl-L-serine + Hydrogen sulfide <=> L-Cysteine + Acetate (R00897, EC 2.5.1.47). Catalysed by cysteine synthase: Marky_0637.
* 3'-Phosphoadenylyl sulfate => Adenylyl sulfate. 3'-Phosphoadenylyl sulfate + H2O <=> Adenylyl sulfate + Orthophosphate (R00508, EC 3.1.3.7). Catalysed by bifunctional oligoribonuclease and PAP phosphatase NrnA: Marky_0676.
* O-Succinyl-L-homoserine + Hydrogen sulfide => Succinate + L-Homocysteine. O-Succinyl-L-homoserine + Hydrogen sulfide <=> L-Homocysteine + Succinate (R01288, EC 2.5.1.48). Catalysed by cystathionine gamma-synthase: Marky_0572, Marky_0634.
* Thiosulfate => Sulfite. Thiosulfate + Cyanide ion <=> Sulfite + Thiocyanate (R01931, EC 2.8.1.1). Catalysed by thiosulfate/3-mercaptopyruvate sulfurtransferase: Marky_0027, Marky_1331.
* Sulfur => Hydrogen sulfide. Hydrogen sulfide + NAD+ <=> Sulfur + NADH + H+ (R10419, EC 1.8.1.18). Catalysed by CoA-dependent NAD(P)H sulfur oxidoreductase: Marky_0518.
* Sulfur => Hydrogen sulfide. Hydrogen sulfide + NADP+ <=> Sulfur + NADPH + H+ (R10438, EC 1.8.1.18). Catalysed by CoA-dependent NAD(P)H sulfur oxidoreductase: Marky_0518.
* L-Homoserine => O-Succinyl-L-homoserine. Succinyl-CoA + L-Homoserine <=> CoA + O-Succinyl-L-homoserine (R01777, EC 2.3.1.46). Catalysed by homoserine O-acetyltransferase/O-succinyltransferase: Marky_0988.

## Modules complete in this genome
* Sulfur reduction, sulfur => sulfide (M00986)
